Organism: Solanum tuberosum
Source: MapMan bin assignment (Mercator4 v7, UniTato)

LINC complex (6):
Soltu.DM.01G035950, Soltu.DM.09G015730, Soltu.DM.02G009020, Soltu.DM.05G001630, Soltu.DM.10G000820, Soltu.DM.07G028000

Regulatory protein *(WPP) (1):
Soltu.DM.04G033140

Regulatory protein *(WAP) (3):
Soltu.DM.02G003070, Soltu.DM.02G012940, Soltu.DM.04G018770

MapMan bin: Cytoskeleton organisation > nuclear dynamics > nuclear movement
Identifier: 20.4.3
Parent bin: Cytoskeleton organisation > nuclear dynamics
Child terms with annotated genes: Cytoskeleton organisation > nuclear dynamics > nuclear movement > LINC cytoskeleton-nucleoskeleton-linker complex (6); Cytoskeleton organisation > nuclear dynamics > nuclear movement > regulatory protein *(WPP) (1); Cytoskeleton organisation > nuclear dynamics > nuclear movement > regulatory protein *(WAP) (3)
